Organism: Arachis ipaensis
Source: PlantRegMap
Method: promoter motif matches that lie in conserved elements or pass the FunTFBS conservation filter

Targets with a functional binding site (FunTFBS) (12):
Araip.494RG, Araip.7RJ08, Araip.D12MM, Araip.FQ1N0, Araip.GY43F, Araip.H4UJI, Araip.HIJ9F, Araip.I0PWR, Araip.LQ56Y, Araip.M6DIY, Araip.PF21F, Araip.Q9675

Targets with a motif in a conserved element (131):
Araip.8R9Z6, Araip.WD50G, Araip.VT2PQ, Araip.5G8RH, Araip.F53Y0, Araip.N8I4R, Araip.VW0QI, Araip.G33UP, Araip.Q6AU7, Araip.QF3PE, Araip.20T4P, Araip.H1S6Z, Araip.29FD2, Araip.0Q91C, Araip.C5EHR, Araip.L12RT, Araip.H5UA4, Araip.9V3ZQ, Araip.7K9N2, Araip.52I8D, Araip.5H2JG, Araip.J1RDT, Araip.08JRI, Araip.8L6GV, Araip.SRP5E,
Araip.T8GFR, Araip.EN4UY, Araip.IM3IV, Araip.LUW9Y, Araip.C3VWN, Araip.Q821Q, Araip.ZJ8ZP, Araip.A0GB7, Araip.Q5RAQ, Araip.S7NNV, Araip.728KK, Araip.ZZ5S6, Araip.YZ3PK, Araip.0IV4X, Araip.KS91F, Araip.V45NT, Araip.HUC28, Araip.WW4C8, Araip.H663M, Araip.UX8V6, Araip.LR3B6, Araip.AH9LW, Araip.960RF, Araip.P3DTL, Araip.K2DDF,
Araip.ZG2VU, Araip.CYJ6G, Araip.D5K21, Araip.U5BY6, Araip.6VZ2D, Araip.Z6V79, Araip.J86TR, Araip.V3PYV, Araip.HXU0A, Araip.YQN88, Araip.X6QYG, Araip.Y10NX, Araip.20W9R, Araip.WR8UF, Araip.0618W, Araip.N7P6W, Araip.ESP4F, Araip.E88NK, Araip.Q806M, Araip.KR02V, Araip.4397U, Araip.B5M84, Araip.53HU3, Araip.R9SG0, Araip.D83BQ,
Araip.XD82V, Araip.Y9N48, Araip.D6LRR, Araip.PC89C, Araip.V7FVT, Araip.KP229, Araip.F92RX, Araip.SF21Z, Araip.Y73EC, Araip.JM8U2, Araip.IVP6L, Araip.LF2U3, Araip.IA76A, Araip.57R3H, Araip.6YC77, Araip.LM6ZM, Araip.FH6AP, Araip.LI7N8, Araip.SH4GT, Araip.K7CHB, Araip.TVT35, Araip.T0L2Z, Araip.HL18M, Araip.HR7AZ, Araip.8N9BQ,
Araip.993UZ, Araip.53007, Araip.76PXL, Araip.V5PTQ, Araip.306R5, Araip.Y25R8, Araip.07K6B, Araip.X0IGK, Araip.9L4U4, Araip.B5DCI, Araip.5Y2PN, Araip.DX331, Araip.1DM57, Araip.E1L72, Araip.R9F91, Araip.7YJ6V, Araip.4J98H, Araip.1D2DF, Araip.RA93N, Araip.GU37A, Araip.U3V28, Araip.G958R, Araip.H8LGQ, Araip.E2TZ6, Araip.L9WSM,
Araip.RM4DX, Araip.72A30, Araip.RR8Z5, Araip.79PEZ, Araip.Y64TL, Araip.Y7S1I

Regulon: Araip.S8WR7 targets
